Organism: Streptomyces avermitilis MA-4680 = NBRC 14893. Proteins placed by automatic annotation (unreviewed entries).

Sub-pathway: NH(3) and pyruvate from L-alanine
Step 1 of 1: alanine dehydrogenase (EC 1.4.1.1). Genes: ald (SAVERM_6507, Q829A4)
  L-alanine + NAD(+) + H2O = pyruvate + NH4(+) + NADH + H(+) [RHEA:18405]

Pathway: L-alanine degradation via dehydrogenase pathway (amino-acid degradation) in Streptomyces avermitilis MA-4680 = NBRC 14893.
